Organism: Pseudomonas fluorescens SBW25
Source: PFLU216595Cyc 22.5 (computationally predicted pathway/genome database)

Steps:
1. a polycistronic tRNA precursor + H2O => a tRNA precursor with a 5' extension and a long 3' trailer + a polycistronic tRNA precursor (EC 3.1.26.12)
   enzyme: ribonuclease E, encoded by PFLU_RS23100
2. a tRNA precursor with a 5' extension and a long 3' trailer + n H2O => a tRNA precursor with a 5' extension and a short 3' extension + n nucleoside 5'-monophosphate (EC 3.1.13.1)
   enzyme: exoribonuclease, encoded by rnr (PFLU_RS02625); evidence: computational, PMID 15189570
3. a polycistronic tRNA precursor + H2O => a tRNA precursor with a 5' extension and a short 3' extension + a polycistronic tRNA precursor (EC 3.1.26.12)
   enzyme: ribonuclease E, encoded by PFLU_RS23100
4. a tRNA precursor with a 5' extension and a short 3' extension + H2O => a tRNA precursor with a short 3' extension + a tRNA fragment (EC 3.1.26.5)
   enzyme: ribonuclease P protein component, encoded by PFLU_RS31230
   follows step 2
5. a tRNA precursor with a short 3' extension => an uncharged tRNA + n nucleoside 5'-monophosphate (EC 3.1.13.5)
   enzyme: ribonuclease D, encoded by rnd (PFLU_RS07465)
6. a tRNA precursor with a short 3' extension + n phosphate => an uncharged tRNA + n ribonucleoside diphosphate (EC 2.7.7.56)
   enzyme: ribonuclease PH, encoded by PFLU_RS29490
   follows step 4
7. a tRNA precursor with a 5' extension and a short 3' extension => a tRNA precursor with a 5' extension + a ribonucleoside 5'-monophosphate (EC 3.1.13.5)
   enzyme: ribonuclease D, encoded by rnd (PFLU_RS07465)
   follows step 3, 2
8. a tRNA precursor with a 5' extension and a short 3' extension + n phosphate => a tRNA precursor with a 5' extension + a ribonucleoside diphosphate (EC 2.7.7.56)
   enzyme: ribonuclease PH, encoded by PFLU_RS29490
   follows step 3, 2
9. a tRNA precursor with a 5' extension and a long 3' trailer + H2O => a tRNA precursor with a 5' extension + a ribonucleoside 5'-monophosphate (EC 3.1.13.1)
   no enzyme is linked to this step in the database
   follows step 1
10. a tRNA precursor with a 5' extension + H2O => an uncharged tRNA + a tRNA fragment (EC 3.1.26.5)
   enzyme: ribonuclease, encoded by PFLU_RS31230; evidence: computational, PMID 15189570
   follows step 7, 8

Genes (5): PFLU_RS23100, rnr, PFLU_RS31230, rnd, PFLU_RS29490

The pathway described above is: tRNA processing

Identifier: PWY0-1479
Pathway class: Nucleic Acid Processing
Evidence: computational
